MapMan bin: Protein biosynthesis > organelle machinery > plastidial ribosome > large ribosomal subunit proteome > component psRPL35
Species: Lupinus albus
Database: MapMan bin assignment (PLAZA 5.0)
Identifier: 17.7.2.1.30
Parent bin: Protein biosynthesis > organelle machinery > plastidial ribosome > large ribosomal subunit proteome

Genes assigned to this bin (1):
- Lalb_Chr13g0300681
